One subsystem of EMBL GEMs Brevundimonas viscosa CGMCC 1 10683, a genome-scale metabolic model of Brevundimonas viscosa CGMCC 1 10683: 9 reactions and 10 genes.
The model file names no subsystems; reactions are grouped by the subsystem or pathway that their identifiers have in BiGG, VMH, KEGG or MetaCyc, so a group may be only a fragment of its pathway.

1. Acetate kinase, EC 2.7.2.15
   Acetate + ATP ⇌ Acetyl phosphate + ADP  (cytosol)
   Genes: WP_092310979.1 or WP_092312241.1

2. Acetyl-CoA synthetase, EC 6.2.1.1
   Acetate + ATP + CoA → Acetyl-CoA + AMP + Diphosphate  (cytosol)
   Genes: WP_092313688.1

3. Succinyl-CoA:acetate CoA transferase, EC 2.8.3.18
   Acetate + Succinyl-CoA ⇌ Acetyl-CoA + Succinate  (cytosol)
   Genes: WP_092307948.1

4. Aldose reductase (acetol)
   Acetol + H+ + NADPH → (S)-Propane-1,2-diol + NADP+  (cytosol)

5. D-Lactaldehyde NAD+ oxidoreductase (glutathione-formylating)
   Reduced glutathione + D-Lactaldehyde + NAD+ ⇌ H+ + (R)-S-Lactoylglutathione + NADH  (cytosol)
   Genes: WP_092306312.1 or WP_092311160.1

6. Pyruvate flavodoxin oxidoreductase, EC 1.2.7.-, 1.2.7.1
   CoA + H+ + Pyruvate + Flavodoxin (oxidized) - obsolete → Acetyl-CoA + CO2 + Flavodoxin (reduced) - obsolete  (cytosol)
   Genes: WP_092311708.1 and WP_092313620.1

7. Pyruvate decarboxylase, EC 4.1.1.1
   H+ + Pyruvate → Acetaldehyde + CO2  (cytosol)
   Genes: WP_092309703.1

8. Alcohol dehydrogenase  reverse rxn  acetaldehyde   ethanol, EC 1.1.1.71
   Acetaldehyde + H+ + NADH → Ethanol + NAD+  (cytosol)
   Genes: WP_092307957.1

9. Alcohol dehydrogenase (ethanol), EC 1.1.1.71
   Ethanol + NAD+ ⇌ Acetaldehyde + H+ + NADH  (cytosol)
   Genes: WP_092307957.1 or WP_092311160.1

Genes: WP_092310979.1, WP_092312241.1, WP_092313688.1, WP_092307957.1, WP_092311160.1, WP_092306312.1, WP_092311708.1, WP_092313620.1, WP_092309703.1, WP_092307948.1

Subsystem: Pyruvate metabolism